EMBL GEMs Intrasporangium chromatireducens Q5 1: Nitrogen metabolism
Organism: Intrasporangium chromatireducens Q5 1
4 reactions and 3 genes.
The model file names no subsystems; reactions are grouped by the subsystem or pathway that their identifiers have in BiGG, VMH, KEGG or MetaCyc, so a group may be only a fragment of its pathway.

1. Allantoinase, EC 3.5.2.5
   Allantoin + H2O → Allantoate + H+  (cytosol)
   Genes: WP_034721599.1

2. Carbamate kinase, EC 2.7.2.2
   ATP + CO2 + Ammonium ⇌ ADP + Carbamoyl phosphate + 2 H+  (cytosol)
   Genes: WP_034713209.1

3. Nitric Oxide reductase (cytochrome b) periplasmic
   Menaquinol 8 [cytosol] + 2 Nitric oxide [periplasm] → Menaquinone 8 [cytosol] + H2O [periplasm] + Nitrous oxide [periplasm]
   Genes: WP_034715375.1

4. Ureidoglycolate hydrolase, EC 3.5.3.19
   2 H+ + H2O + (-)-Ureidoglycolate → CO2 + Glyoxylate + 2 Ammonium  (cytosol)